FMN biosynthesis in Burkholderia mallei ATCC 23344

Class: Cofactor biosynthesis. Proteins placed by automatic annotation (unreviewed entries).

Sub-pathway: FMN from riboflavin (ATP route)
Step 1 of 1: riboflavin kinase (EC 2.7.1.26); FAD synthase (EC 2.7.7.2). Genes: ribF (BMA2241, A0A0H2WKW1)
  riboflavin + ATP = FMN + ADP + H(+) [RHEA:14357]
  FMN + ATP + H(+) = FAD + diphosphate [RHEA:17237]
